# Pyrimidine metabolism - Ctenopharyngodon idella (grass carp)
KEGG pathway cide00240
Organism: Ctenopharyngodon idella (grass carp) (Eukaryotes > Animals > Fishes > Cypriniformes)
Derived from the reference map by orthology, which does not show that the pathway is active here.
Class: Metabolism > Nucleotide metabolism

Pyrimidine degradation, uracil => beta-alanine, thymine => 3-aminoisobutanoate (module M00046, complete in this genome)
Step 1: Uracil <=> 5,6-Dihydrouracil. 5,6-Dihydrouracil + NADP+ <=> Uracil + NADPH + H+ (R00978, EC 1.3.1.2). Catalysed by dihydropyrimidine dehydrogenase (NADP+): 127495656, 127524791, dpyda.1 (127505764).
Step 2: 5,6-Dihydrouracil <=> 3-Ureidopropionate. 5,6-Dihydrouracil + H2O <=> 3-Ureidopropionate (R02269, EC 3.5.2.2). Catalysed by dihydropyrimidinase: dpys (127497410).
Step 3: 3-Ureidopropionate => beta-Alanine. 3-Ureidopropionate + H2O <=> beta-Alanine + CO2 + Ammonia (R00905, EC 3.5.1.6). Catalysed by beta-ureidopropionase: upb1 (127517400).
Step 4: New starting compound: Thymine <=> (R)-5,6-Dihydrothymine. (R)-5,6-Dihydrothymine + NADP+ <=> Thymine + NADPH + H+ (R01415, EC 1.3.1.2). Catalysed by dihydropyrimidine dehydrogenase (NADP+): 127495656, 127524791, dpyda.1.
Step 5: (R)-5,6-Dihydrothymine <=> (R)-3-Ureidoisobutyrate. (R)-5,6-Dihydrothymine + H2O <=> (R)-3-Ureidoisobutyrate (R03055, EC 3.5.2.2). Catalysed by dihydropyrimidinase: dpys.
Step 6: (R)-3-Ureidoisobutyrate => (R)-3-Amino-2-methylpropanoate. (R)-3-Ureidoisobutyrate + H2O <=> (R)-3-Amino-2-methylpropanoate + CO2 + Ammonia (R04666, EC 3.5.1.6). Catalysed by beta-ureidopropionase: upb1.

Pyrimidine deoxyribonucleotide biosynthesis, UDP => dTTP (module M00938, complete in this genome)
Step 1: UDP => dUDP. dUDP + Thioredoxin disulfide + H2O <=> Thioredoxin + UDP (R02018, EC 1.17.4.1). Catalysed by ribonucleoside-diphosphate reductase subunit M1: rrm1 (127503842); ribonucleoside-diphosphate reductase subunit M2: rrm2b (127501363), 127502592.
Step 2: dUDP <=> dUTP. ATP + dUDP <=> ADP + dUTP (R02331, EC 2.7.4.6). Catalysed by nucleoside-diphosphate kinase: nme7 (127514782), 127500484, nme4 (127508340), nme6 (127501866), nme3 (127509674), nme2a (127523920); adenylate/nucleoside-diphosphate kinase: ak9 (127502797).
Step 3: dUTP => dUMP. dUTP + H2O <=> dUMP + Diphosphate (R02100, EC 3.6.1.23). Catalysed by dUTP diphosphatase: dut (127499685).
Step 4: dUMP => dTMP. dUMP + 5,10-Methylenetetrahydrofolate <=> Dihydrofolate + dTMP (R02101, EC 2.1.1.45). Catalysed by thymidylate synthase: tyms (127516573).
Step 5: dTMP => dTDP. ATP + dTMP <=> ADP + dTDP (R02094, EC 2.7.4.9). Catalysed by dTMP kinase: dtymk (127514212).
Step 6: dTDP <=> dTTP. ATP + dTDP <=> ADP + dTTP (R02093, EC 2.7.4.6). Catalysed by nucleoside-diphosphate kinase: nme7, 127500484, nme4, nme6, nme3, nme2a; adenylate/nucleoside-diphosphate kinase: ak9.

Pyrimidine ribonucleotide biosynthesis, UMP => UDP/UTP,CDP/CTP (module M00052, complete in this genome)
Step 1: UMP <=> UDP. ATP + UMP <=> ADP + UDP (R00158, EC 2.7.4.14). Catalysed by UMP-CMP kinase: cmpk1 (127523328); UMP-CMP kinase 2, mitochondrial: cmpk2 (127498382).
Step 2: UDP <=> UTP. ATP + UDP <=> ADP + UTP (R00156, EC 2.7.4.6). Catalysed by nucleoside-diphosphate kinase: nme7, 127500484, nme4, nme6, nme3, nme2a; adenylate/nucleoside-diphosphate kinase: ak9.
Step 3: UTP => CTP. ATP + UTP + Ammonia <=> ADP + Orthophosphate + CTP (R00571, EC 6.3.4.2). Catalysed by CTP synthase: ctps1a (127500769), ctps1b (127496936). Alternatively: ATP + UTP + L-Glutamine + H2O <=> ADP + Orthophosphate + CTP + L-Glutamate (R00573, EC 6.3.4.2). Catalysed by CTP synthase: ctps1a, ctps1b.
Step 4: CTP <=> CDP. ATP + CDP <=> ADP + CTP (R00570, EC 2.7.4.6). Catalysed by nucleoside-diphosphate kinase: nme7, 127500484, nme4, nme6, nme3, nme2a; adenylate/nucleoside-diphosphate kinase: ak9.

Deoxyribonucleotide biosynthesis, ADP/GDP/CDP/UDP => dATP/dGTP/dCTP/dUTP (module M00053, complete in this genome)
Step 1: ADP => dADP. dADP + Thioredoxin disulfide + H2O <=> Thioredoxin + ADP (R02017, EC 1.17.4.1). Catalysed by ribonucleoside-diphosphate reductase subunit M1: rrm1; ribonucleoside-diphosphate reductase subunit M2: rrm2b, 127502592.
Step 2: dADP => dATP. ATP + dADP <=> ADP + dATP (R01137, EC 2.7.4.6). Catalysed by nucleoside-diphosphate kinase: nme7, 127500484, nme4, nme6, nme3, nme2a; adenylate/nucleoside-diphosphate kinase: ak9.
Step 3: New starting compound: GDP => dGDP. dGDP + Thioredoxin disulfide + H2O <=> GDP + Thioredoxin (R02019, EC 1.17.4.1). Catalysed by ribonucleoside-diphosphate reductase subunit M1: rrm1; ribonucleoside-diphosphate reductase subunit M2: rrm2b, 127502592.
Step 4: dGDP => dGTP. ATP + dGDP <=> ADP + dGTP (R01857, EC 2.7.4.6). Catalysed by nucleoside-diphosphate kinase: nme7, 127500484, nme4, nme6, nme3, nme2a; adenylate/nucleoside-diphosphate kinase: ak9.
Step 5: New starting compound: CDP => dCDP. dCDP + Thioredoxin disulfide + H2O <=> Thioredoxin + CDP (R02024, EC 1.17.4.1). Catalysed by ribonucleoside-diphosphate reductase subunit M1: rrm1; ribonucleoside-diphosphate reductase subunit M2: rrm2b, 127502592.
Step 6: dCDP <=> dCTP. ATP + dCDP <=> ADP + dCTP (R02326, EC 2.7.4.6). Catalysed by nucleoside-diphosphate kinase: nme7, 127500484, nme4, nme6, nme3, nme2a; adenylate/nucleoside-diphosphate kinase: ak9.
Step 7: New starting compound: UDP => dUDP. Reaction R02018 (rrm1, rrm2b, 127502592), as in step 1 of module M00938.
Step 8: dUDP <=> dUTP. Reaction R02331 (nme7, 127500484, nme4, nme6, nme3, nme2a, ak9), as in step 2 of module M00938.

De novo pyrimidine biosynthesis, glutamine (+ PRPP) => UMP (module M00051, partly present)
Step 1: L-Glutamine => Carbamoyl phosphate. 2 ATP + L-Glutamine + HCO3- + H2O <=> 2 ADP + Orthophosphate + L-Glutamate + Carbamoyl phosphate (R00575, EC 6.3.5.5). Catalysed by carbamoyl-phosphate synthase / aspartate carbamoyltransferase / dihydroorotase: cad (127501884).
Step 2: Carbamoyl phosphate => N-Carbamoyl-L-aspartate. Carbamoyl phosphate + L-Aspartate <=> Orthophosphate + N-Carbamoyl-L-aspartate (R01397, EC 2.1.3.2). Catalysed by carbamoyl-phosphate synthase / aspartate carbamoyltransferase / dihydroorotase: cad.
Step 3: N-Carbamoyl-L-aspartate <=> (S)-Dihydroorotate. (S)-Dihydroorotate + H2O <=> N-Carbamoyl-L-aspartate (R01993, EC 3.5.2.3). Catalysed by carbamoyl-phosphate synthase / aspartate carbamoyltransferase / dihydroorotase: cad.
Step 4: (S)-Dihydroorotate <=> Orotate. (S)-Dihydroorotate + Quinone <=> Orotate + Hydroquinone (R01868, EC 1.3.5.2). Catalysed by dihydroorotate dehydrogenase: dhodh (127515138).
Step 5: Orotate + 5-Phospho-alpha-D-ribose 1-diphosphate <=> Orotidine 5'-phosphate. Orotidine 5'-phosphate + Diphosphate <=> Orotate + 5-Phospho-alpha-D-ribose 1-diphosphate (R01870, EC 2.4.2.10). Catalysed by uridine monophosphate synthetase: umps (127518244).
Step 6: Orotidine 5'-phosphate => UMP. Orotidine 5'-phosphate <=> UMP + CO2 (R00965, EC 4.1.1.23). Catalysed by uridine monophosphate synthetase: umps.

Further reactions
UMP => Uridine. UMP + H2O <=> Uridine + Orthophosphate (R00963, EC 3.1.3.5). Catalysed by 5'-nucleotidase: nt5c1ab (127499079), nt5c2b (127520984), 127506984, nt5c1aa (127501362), nt5c1bb (127501811), 127523506, nt5c2a (127524840), 127525345, 127525522, 127525523, nt5c2l1 (127520693); 5'-nucleotidase: nt5e (127502576).
Uridine => UMP. ATP + Uridine <=> ADP + UMP (R00964, EC 2.7.1.48). Catalysed by uridine kinase: si:ch211-243j20.2 (127502059), uck2a (127517567), uckl1a (127517943), uck1 (127503912), uck2b (127525077), uckl1b (127504631).
Uracil <=> Pseudouridine 5'-phosphate. Uracil + D-Ribose 5-phosphate <=> Pseudouridine 5'-phosphate + H2O (R01055, EC 4.2.1.70). Catalysed by pseudouridylate synthase / pseudouridine kinase: zgc:136858 (127507614).
Uridine => UMP. UTP + Uridine <=> UDP + UMP (R00967). Catalysed by uridine kinase: si:ch211-243j20.2, uck2a, uckl1a, uck1, uck2b, uckl1b.
Uridine => UMP. GTP + Uridine <=> GDP + UMP (R00968, EC 2.7.1.48). Catalysed by uridine kinase: si:ch211-243j20.2, uck2a, uckl1a, uck1, uck2b, uckl1b.
Uridine => UMP. ITP + Uridine <=> IDP + UMP (R00970). Catalysed by uridine kinase: si:ch211-243j20.2, uck2a, uckl1a, uck1, uck2b, uckl1b.
Uridine <=> Uracil. Uridine + Orthophosphate <=> Uracil + alpha-D-Ribose 1-phosphate (R01876, EC 2.4.2.3). Catalysed by uridine phosphorylase: upp2 (127518808), upp1 (127497712).
Uridine => UMP. dGTP + Uridine <=> dGDP + UMP (R01880). Catalysed by uridine kinase: si:ch211-243j20.2, uck2a, uckl1a, uck1, uck2b, uckl1b.
Uridine => UMP. dTTP + Uridine <=> dTDP + UMP (R02097). Catalysed by uridine kinase: si:ch211-243j20.2, uck2a, uckl1a, uck1, uck2b, uckl1b.
Uridine => UMP. dCTP + Uridine <=> dCDP + UMP (R02327). Catalysed by uridine kinase: si:ch211-243j20.2, uck2a, uckl1a, uck1, uck2b, uckl1b.
Uridine => UMP. dUTP + Uridine <=> dUDP + UMP (R02332). Catalysed by uridine kinase: si:ch211-243j20.2, uck2a, uckl1a, uck1, uck2b, uckl1b.
UDP => UMP. UDP + H2O <=> UMP + Orthophosphate (R00155, EC 3.6.1.5, 3.6.1.6). Catalysed by apyrase: 127495847, 127495848, entpd1 (127523932), entpd3 (127497805), entpd8 (127514047); ectonucleoside triphosphate diphosphohydrolase 5/6: entpd5a (127499226), entpd6 (127498153); soluble calcium-activated nucleotidase 1: cant1a (127508283), cant1b (127522876); ectonucleoside triphosphate diphosphohydrolase 4: entpd4 (127517504).
dUMP => dUDP. ATP + dUMP <=> ADP + dUDP (R02098, EC 2.7.4.9). Catalysed by dTMP kinase: dtymk.
dUMP => Deoxyuridine. dUMP + H2O <=> Deoxyuridine + Orthophosphate (R02102, EC 3.1.3.5, 3.1.3.89). Catalysed by 5'-nucleotidase: nt5c1ab, nt5c2b, 127506984, nt5c1aa, nt5c1bb, 127523506, nt5c2a, 127525345, 127525522, 127525523, nt5c2l1; 5'-deoxynucleotidase: hddc2 (127502440); 5'-nucleotidase: nt5e.
Deoxyuridine => dUMP. ATP + Deoxyuridine <=> ADP + dUMP (R02099, EC 2.7.1.21). Catalysed by thymidine kinase: tk2 (127515715), tk1 (127522883).
Deoxyuridine <=> Uracil. Deoxyuridine + Orthophosphate <=> Uracil + 2-Deoxy-D-ribose 1-phosphate (R02484, EC 2.4.2.3, 2.4.2.4). Catalysed by uridine phosphorylase: upp2, upp1; thymidine phosphorylase: tymp (127510939).
dTMP => Thymidine. dTMP + H2O <=> Thymidine + Orthophosphate (R01569, EC 3.1.3.5, 3.1.3.89). Catalysed by 5'-nucleotidase: nt5c1ab, nt5c2b, 127506984, nt5c1aa, nt5c1bb, 127523506, nt5c2a, 127525345, 127525522, 127525523, nt5c2l1; 5'-deoxynucleotidase: hddc2; 5'-nucleotidase: nt5e.
Thymidine => dTMP. ATP + Thymidine <=> ADP + dTMP (R01567, EC 2.7.1.21). Catalysed by thymidine kinase: tk2, tk1.
Thymidine <=> Thymine + 2-Deoxy-D-ribose 1-phosphate. Thymidine + Orthophosphate <=> Thymine + 2-Deoxy-D-ribose 1-phosphate (R01570, EC 2.4.2.4). Catalysed by thymidine phosphorylase: tymp.
dTDP => dTMP. dTDP + H2O <=> dTMP + Orthophosphate (R02092, EC 3.6.1.5). Catalysed by apyrase: 127495847, 127495848, entpd1, entpd3, entpd8.
dTTP => dTDP. dTTP + H2O <=> dTDP + Orthophosphate (R02095, EC 3.6.1.5). Catalysed by apyrase: 127495847, 127495848, entpd1, entpd3, entpd8.
dTTP => dTMP. dTTP + H2O <=> dTMP + Diphosphate (R11323, EC 3.6.1.9, 3.6.1.-). Catalysed by ectonucleotide pyrophosphatase/phosphodiesterase family member 1/3: 127500915, enpp1 (127502277); putative bifunctional nucleoside triphosphate pyrophosphatase / methyltransferase: asmtl (127519429).
UTP => UDP. UTP + H2O <=> UDP + Orthophosphate (R00159, EC 3.6.1.5). Catalysed by apyrase: 127495847, 127495848, entpd1, entpd3, entpd8.
UTP => UMP. UTP + H2O <=> UMP + Diphosphate (R00662, EC 3.6.1.9, 3.6.1.-). Catalysed by ectonucleotide pyrophosphatase/phosphodiesterase family member 1/3: 127500915, enpp1; putative bifunctional nucleoside triphosphate pyrophosphatase / methyltransferase: asmtl.
CTP => CMP. CTP + H2O <=> CMP + Diphosphate (R00515, EC 3.6.1.9, 3.6.1.-). Catalysed by ectonucleotide pyrophosphatase/phosphodiesterase family member 1/3: 127500915, enpp1; putative bifunctional nucleoside triphosphate pyrophosphatase / methyltransferase: asmtl.
Cytidine => CMP. ATP + Cytidine <=> ADP + CMP (R00513, EC 2.7.1.48). Catalysed by uridine kinase: si:ch211-243j20.2, uck2a, uckl1a, uck1, uck2b, uckl1b.
CMP => Cytidine. CMP + H2O <=> Cytidine + Orthophosphate (R00511, EC 3.1.3.5, 3.1.3.91). Catalysed by 5'-nucleotidase: nt5c1ab, nt5c2b, 127506984, nt5c1aa, nt5c1bb, 127523506, nt5c2a, 127525345, 127525522, 127525523, nt5c2l1; 5'-nucleotidase: nt5e; 7-methylguanosine nucleotidase: 127501094, nt5c3a (127497597).
Cytidine => CMP. UTP + Cytidine <=> UDP + CMP (R00516). Catalysed by uridine kinase: si:ch211-243j20.2, uck2a, uckl1a, uck1, uck2b, uckl1b.
CMP <=> CDP. ATP + CMP <=> ADP + CDP (R00512, EC 2.7.4.14). Catalysed by UMP-CMP kinase: cmpk1; UMP-CMP kinase 2, mitochondrial: cmpk2.
CDP => CMP. CDP + H2O <=> CMP + Orthophosphate (R00514, EC 3.6.1.5). Catalysed by apyrase: 127495847, 127495848, entpd1, entpd3, entpd8.
dCTP => dCMP. dCTP + H2O <=> dCMP + Diphosphate (R01668, EC 3.6.1.12). Catalysed by dCTP diphosphatase: dctpp1 (127516859).
dCMP => dUMP. dCMP + H2O <=> dUMP + Ammonia (R01663, EC 3.5.4.12). Catalysed by dCMP deaminase: dctd (127519826).
dCMP => Deoxycytidine. dCMP + H2O <=> Deoxycytidine + Orthophosphate (R01664, EC 3.1.3.5, 3.1.3.89). Catalysed by 5'-nucleotidase: nt5c1ab, nt5c2b, 127506984, nt5c1aa, nt5c1bb, 127523506, nt5c2a, 127525345, 127525522, 127525523, nt5c2l1; 5'-deoxynucleotidase: hddc2; 5'-nucleotidase: nt5e.
Deoxycytidine => dCMP. ATP + Deoxycytidine <=> ADP + dCMP (R01666, EC 2.7.1.74). Catalysed by deoxycitidine/deoxyadenosine/deoxyguanosine kinase: dck (127503754), zgc:110540 (127504195).
dCMP <=> dCDP. ATP + dCMP <=> ADP + dCDP (R01665, EC 2.7.4.14). Catalysed by UMP-CMP kinase: cmpk1; UMP-CMP kinase 2, mitochondrial: cmpk2.
2'-Deoxy-5-hydroxymethylcytidine-5'-diphosphate => 2'-Deoxy-5-hydroxymethylcytidine-5'-triphosphate. 2'-Deoxy-5-hydroxymethylcytidine-5'-diphosphate + ATP <=> 2'-Deoxy-5-hydroxymethylcytidine-5'-triphosphate + ADP (R00139, EC 2.7.4.6). Catalysed by nucleoside-diphosphate kinase: nme7, 127500484, nme4, nme6, nme3, nme2a.
Deoxycytidine => Deoxyuridine. Deoxycytidine + H2O <=> Deoxyuridine + Ammonia (R02485, EC 3.5.4.5). Catalysed by cytidine deaminase: cdab (127522469), 127505547, 127505548.
Cytidine => CMP. GTP + Cytidine <=> GDP + CMP (R00517, EC 2.7.1.48). Catalysed by uridine kinase: si:ch211-243j20.2, uck2a, uckl1a, uck1, uck2b, uckl1b.
Cytidine => CMP. dATP + Cytidine <=> dADP + CMP (R01548). Catalysed by uridine kinase: si:ch211-243j20.2, uck2a, uckl1a, uck1, uck2b, uckl1b.
Cytidine => Uridine. Cytidine + H2O <=> Uridine + Ammonia (R01878, EC 3.5.4.5). Catalysed by cytidine deaminase: cdab, 127505547, 127505548.
Cytidine => CMP. dGTP + Cytidine <=> dGDP + CMP (R02091). Catalysed by uridine kinase: si:ch211-243j20.2, uck2a, uckl1a, uck1, uck2b, uckl1b.
Cytidine => CMP. dCTP + Cytidine <=> dCDP + CMP (R02371). Catalysed by uridine kinase: si:ch211-243j20.2, uck2a, uckl1a, uck1, uck2b, uckl1b.
Cytidine => CMP. dUTP + Cytidine <=> dUDP + CMP (R02372). Catalysed by uridine kinase: si:ch211-243j20.2, uck2a, uckl1a, uck1, uck2b, uckl1b.
CTP => CDP. CTP + H2O <=> CDP + Orthophosphate (R00569, EC 3.6.1.5). Catalysed by apyrase: 127495847, 127495848, entpd1, entpd3, entpd8.
P1,P4-Bis(5'-uridyl) tetraphosphate => UTP. P1,P4-Bis(5'-uridyl) tetraphosphate + H2O <=> UTP + UMP (R00969, EC 3.6.1.17). Catalysed by bis(5'-nucleosidyl)-tetraphosphatase: nudt2 (127503576).
Pseudouridine => Pseudouridine 5'-phosphate. ATP + Pseudouridine <=> ADP + Pseudouridine 5'-phosphate (R03315, EC 2.7.1.83). Catalysed by pseudouridylate synthase / pseudouridine kinase: zgc:136858.

Compounds on the reference map, across all species
UDP; DNA; RNA; CMP; CTP; L-Glutamine; UTP; Urea; beta-Alanine; UMP; Uracil; CDP; 5-Phospho-alpha-D-ribose 1-diphosphate; Carbamoyl phosphate; Thymine; Thymidine; 3-Oxopropanoate; dCMP; Orotate; Uridine; (S)-Dihydroorotate; dTDP; dTMP; dUMP; Cytosine; Malonate; 5,6-Dihydrouracil; N-Carbamoyl-L-aspartate; dCTP; dTTP; dUTP; Cytidine; Deoxyuridine; 2-Deoxy-D-ribose 1-phosphate; dCDP; Barbiturate; Deoxycytidine; 3',5'-Cyclic CMP; 3-Hydroxypropanoate; Orotidine 5'-phosphate; Pseudouridine 5'-phosphate; (R)-3-Amino-2-methylpropanoate; dUDP; 3'-UMP; Carbamate; Pseudouridine; Methylmalonate; 2',3'-Cyclic CMP; 2',3'-Cyclic UMP; 5-Methylcytosine; 3-Ureidopropionate; 5-Hydroxymethyldeoxycytidylate; 5-Methylbarbiturate; 3'-CMP; P1,P4-Bis(5'-uridyl) tetraphosphate; 2'-Deoxy-5-hydroxymethylcytidine-5'-diphosphate; 2'-Deoxy-5-hydroxymethylcytidine-5'-triphosphate; 3-Oxo-3-ureidopropanoate; (Z)-3-Ureidoacrylate peracid; (Z)-3-Peroxyaminoacrylate; Aminoacrylate; Ureidoacrylate; 3-Oxo-3-ureidoisobutyrate; (R)-5,6-Dihydrothymine; (R)-3-Ureidoisobutyrate; 3',5'-Cyclic UMP

Modules complete in this genome
Pyrimidine degradation, uracil => beta-alanine, thymine => 3-aminoisobutanoate (M00046)
Pyrimidine ribonucleotide biosynthesis, UMP => UDP/UTP,CDP/CTP (M00052)
Deoxyribonucleotide biosynthesis, ADP/GDP/CDP/UDP => dATP/dGTP/dCTP/dUTP (M00053)
Pyrimidine deoxyribonucleotide biosynthesis, UDP => dTTP (M00938)

Related pathways
Pentose phosphate pathway; Arginine biosynthesis; Alanine, aspartate and glutamate metabolism; Valine, leucine and isoleucine degradation; beta-Alanine metabolism
